Coenzyme A biosynthesis in Vibrio viridaestus

Class: Cofactor biosynthesis. Proteins placed by automatic annotation (unreviewed entries).

Sub-pathway: CoA from (R)-pantothenate
Step 1 of 5: pantothenate kinase (EC 2.7.1.33). Genes: coaA (EES38_21595, A0A3N9TA58)
  (R)-pantothenate + ATP = (R)-4'-phosphopantothenate + ADP + H(+) [RHEA:16373]
Step 3 of 5: phosphopantothenoylcysteine decarboxylase (EC 4.1.1.36); phosphopantothenate--cysteine ligase (CTP) (EC 6.3.2.5). Genes: coaBC (EES38_17930, A0A3N9TC60)
  N-[(R)-4-phosphopantothenoyl]-L-cysteine + H(+) = (R)-4'-phosphopantetheine + CO2 [RHEA:16793]
  (R)-4'-phosphopantothenate + L-cysteine + CTP = N-[(R)-4-phosphopantothenoyl]-L-cysteine + CMP + diphosphate + H(+) [RHEA:19397]
Step 4 of 5: pantetheine-phosphate adenylyltransferase (EC 2.7.7.3). Genes: coaD (EES38_17900, A0A3N9TDZ4)
  (R)-4'-phosphopantetheine + ATP + H(+) = 3'-dephospho-CoA + diphosphate [RHEA:19801]
Step 5 of 5: dephospho-CoA kinase (EC 2.7.1.24). Genes: coaE (EES38_04155, A0A3N9THP0)
  3'-dephospho-CoA + ATP = ADP + CoA + H(+) [RHEA:18245]
